Organism: Actinidia chinensis
Source: MapMan bin assignment (PLAZA 5.0)

Genes assigned to this bin (1):
- Actinidia31031

MapMan bin: DNA damage response > mismatch repair (MMR) > MSH2-x mismatch repair heterodimer components > component MSH2
Identifier: 14.7.1.1
Parent bin: DNA damage response > mismatch repair (MMR) > MSH2-x mismatch repair heterodimer components
